L-lysine biosynthesis via DAP pathway in Haloarcula mannanilytica

Class: Amino-acid biosynthesis. Proteins placed by automatic annotation (unreviewed entries).

Sub-pathway: (S)-tetrahydrodipicolinate from L-aspartate
Step 1 of 4: aspartate kinase (EC 2.7.2.4). Genes: Harman_16830 (A0A4C2EGX1)
  L-aspartate + ATP = 4-phospho-L-aspartate + ADP [RHEA:23776]
Step 3 of 4: 4-hydroxy-tetrahydrodipicolinate synthase (EC 4.3.3.7). Genes: dapA (Harman_07150, A0A4C2EHP0)
  L-aspartate 4-semialdehyde + pyruvate = (2S,4S)-4-hydroxy-2,3,4,5-tetrahydrodipicolinate + H2O + H(+) [RHEA:34171]
Step 4 of 4: 4-hydroxy-tetrahydrodipicolinate reductase (EC 1.17.1.8). Genes: dapB1 (Harman_07160, A0A4C2EE44)
  (S)-2,3,4,5-tetrahydrodipicolinate + NADP(+) + H2O = (2S,4S)-4-hydroxy-2,3,4,5-tetrahydrodipicolinate + NADPH + H(+) [RHEA:35331]
  (S)-2,3,4,5-tetrahydrodipicolinate + NAD(+) + H2O = (2S,4S)-4-hydroxy-2,3,4,5-tetrahydrodipicolinate + NADH + H(+) [RHEA:35323]

Sub-pathway: L-lysine from DL-2,6-diaminopimelate
Step 1 of 1: diaminopimelate decarboxylase (EC 4.1.1.20). Genes: lysA (Harman_07200, A0A4C2EE95)
  meso-2,6-diaminopimelate + H(+) = L-lysine + CO2 [RHEA:15101]
